A KEGG organism pathway
Organism: Chelonus insularis (Eukaryotes > Animals > Insects > Hymenoptera)
Genes are placed on KEGG's reference pathway by orthology. The organism may not use every step.

## Reaction sequence 1
1. D-Fructose 6-phosphate => D-Glucosamine 6-phosphate. L-Glutamine + D-Fructose 6-phosphate <=> L-Glutamate + D-Glucosamine 6-phosphate (R00768, EC 2.6.1.16). Catalysed by glutamine---fructose-6-phosphate transaminase (isomerizing): 118066694.
2. D-Glucosamine 6-phosphate => N-Acetyl-D-glucosamine 6-phosphate. Acetyl-CoA + D-Glucosamine 6-phosphate <=> CoA + N-Acetyl-D-glucosamine 6-phosphate (R02058, EC 2.3.1.4). Catalysed by glucosamine-phosphate N-acetyltransferase: Gnpnat (118068242).
3. N-Acetyl-D-glucosamine 6-phosphate <=> N-Acetyl-alpha-D-glucosamine 1-phosphate (R08193, EC 5.4.2.3). Catalysed by phosphoacetylglucosamine mutase: nst (118071966).
4. N-Acetyl-alpha-D-glucosamine 1-phosphate => UDP-N-acetyl-alpha-D-glucosamine. UTP + N-Acetyl-alpha-D-glucosamine 1-phosphate <=> Diphosphate + UDP-N-acetyl-alpha-D-glucosamine (R00416, EC 2.7.7.23). Catalysed by UDP-N-acetylglucosamine/UDP-N-acetylgalactosamine diphosphorylase: mmy (118064970).

## Reaction sequence 2
1. alpha-D-Glucose => alpha-D-Glucose 6-phosphate. ATP + alpha-D-Glucose <=> ADP + alpha-D-Glucose 6-phosphate (R01786, EC 2.7.1.1). Catalysed by hexokinase: 118066421, Hex-A (118074897).
2. alpha-D-Glucose 6-phosphate <=> D-Glucose 1-phosphate. D-Glucose 1-phosphate <=> alpha-D-Glucose 6-phosphate (R00959, EC 5.4.2.2). Catalysed by phosphoglucomutase: Pgm1 (118071736); phosphoglucomutase / phosphopentomutase: Pgm2a (118070046).
3. D-Glucose 1-phosphate <=> UDP-glucose. UTP + D-Glucose 1-phosphate <=> Diphosphate + UDP-glucose (R00289, EC 2.7.7.9). Catalysed by UTP--glucose-1-phosphate uridylyltransferase: UGP (118074031).

## Reaction sequence 3
1. D-Mannose => D-Mannose 6-phosphate. ATP + D-Mannose <=> ADP + D-Mannose 6-phosphate (R01326, EC 2.7.1.1). Catalysed by hexokinase: 118066421, Hex-A.
2. D-Mannose 6-phosphate <=> D-Mannose 1-phosphate (R01818, EC 5.4.2.8). Catalysed by phosphomannomutase: Pmm2 (118064742).
3. D-Mannose 1-phosphate <=> GDP-mannose. GTP + D-Mannose 1-phosphate <=> Diphosphate + GDP-mannose (R00885, EC 2.7.7.13). Catalysed by mannose-1-phosphate guanylyltransferase: Gmppb (118069967), Gmppa (118071466).

## Reaction sequence 4
1. alpha-D-Galactose => alpha-D-Galactose 1-phosphate. ATP + alpha-D-Galactose <=> ADP + alpha-D-Galactose 1-phosphate (R01092, EC 2.7.1.6). Catalysed by galactokinase: 118067718.
2. alpha-D-Galactose 1-phosphate <=> UDP-alpha-D-galactose. UDP-glucose + alpha-D-Galactose 1-phosphate <=> D-Glucose 1-phosphate + UDP-alpha-D-galactose (R00955, EC 2.7.7.12). Catalysed by UDPglucose--hexose-1-phosphate uridylyltransferase: Galt (118070221).

## Reaction sequence 5 (genes listed for only part of it)
1. UDP-glucose => UDP-glucuronate. UDP-glucose + H2O + 2 NAD+ <=> UDP-glucuronate + 2 NADH + 2 H+ (R00286, EC 1.1.1.22). Catalysed by UDPglucose 6-dehydrogenase: sgl (118065422).
2. UDP-glucuronate => UDP-D-xylose. UDP-glucuronate <=> UDP-D-xylose + CO2 (R01384, EC 4.1.1.35). Catalysed by UDP-glucuronate decarboxylase: Uxs (118072096).
3. UDP-D-xylose <=> UDP-L-arabinose. Reaction R01473. No gene is listed for this step.

## Further reactions
N-Acetyl-alpha-D-galactosamine 1-phosphate <=> UDP-N-acetyl-D-galactosamine. UTP + N-Acetyl-alpha-D-galactosamine 1-phosphate <=> Diphosphate + UDP-N-acetyl-D-galactosamine (R10183, EC 2.7.7.83). Catalysed by UDP-N-acetylglucosamine/UDP-N-acetylgalactosamine diphosphorylase: mmy.
N-Acetyl-D-glucosamine => N-Acetyl-D-glucosamine 6-phosphate. ATP + N-Acetyl-D-glucosamine <=> ADP + N-Acetyl-D-glucosamine 6-phosphate (R01201, EC 2.7.1.59). Catalysed by N-acetylglucosamine kinase: Nagk (118073502).
D-Fructose 6-phosphate <=> D-Mannose 6-phosphate. D-Mannose 6-phosphate <=> D-Fructose 6-phosphate (R00772, EC 5.3.1.8). Catalysed by mannose-6-phosphate isomerase: Mpi (118064537).
UDP-glucose <=> UDP-alpha-D-galactose (R00291, EC 5.1.3.2). Catalysed by UDP-glucose 4-epimerase: Gale (118073171), 118073293.
D-Glucosamine 6-phosphate => D-Fructose 6-phosphate. D-Glucosamine 6-phosphate + H2O <=> D-Fructose 6-phosphate + Ammonia (R00765, EC 3.5.99.6). Catalysed by glucosamine-6-phosphate deaminase: Oscillin (118065815).
UDP-N-acetyl-alpha-D-glucosamine => Chitin. UDP-N-acetyl-alpha-D-glucosamine + Chitin <=> UDP + Chitin (R02335, EC 2.4.1.16). Catalysed by chitin synthase: 118066677, 118070002, kkv (118071698).
Chitin => N-Acetyl-D-glucosamine. Chitin + H2O <=> N-Acetyl-D-glucosamine + Chitin (R01206, EC 3.2.1.14). Catalysed by chitinase: 118063756, Cht7 (118063834), 118071250, 118071319, 118071356, 118071360, Cht10 (118074002), Cht5 (118074662).
N-Acetyl-D-glucosamine 6-phosphate => D-Glucosamine 6-phosphate. N-Acetyl-D-glucosamine 6-phosphate + H2O <=> D-Glucosamine 6-phosphate + Acetate (R02059, EC 3.5.1.25). Catalysed by N-acetylglucosamine-6-phosphate deacetylase: 118063623.
D-Glucosamine => D-Glucosamine 6-phosphate. ATP + D-Glucosamine <=> ADP + D-Glucosamine 6-phosphate (R01961, EC 2.7.1.1). Catalysed by hexokinase: 118066421, Hex-A.
Chitin => Chitobiose. Chitin + H2O <=> Chitobiose + Chitin (R02334, EC 3.2.1.14). Catalysed by chitinase: 118063756, Cht7, 118071250, 118071319, 118071356, 118071360, Cht10, Cht5.
Chitobiose => N-Acetyl-D-glucosamine. Chitobiose + H2O <=> 2 N-Acetyl-D-glucosamine (R00022, EC 3.2.1.52). Catalysed by hexosaminidase: Hexo2 (118066944), 118068502, Hexo1 (118071890).
alpha-D-Glucose 6-phosphate <=> beta-D-Fructose 6-phosphate (R02740, EC 5.3.1.9). Catalysed by glucose-6-phosphate isomerase: Pgi (118069189).
alpha-D-Glucose 6-phosphate <=> D-Fructose 6-phosphate (R13199, EC 5.3.1.9). Catalysed by glucose-6-phosphate isomerase: Pgi.
D-Fructose => D-Fructose 6-phosphate. ATP + D-Fructose <=> ADP + D-Fructose 6-phosphate (R00760, EC 2.7.1.1). Catalysed by hexokinase: 118066421, Hex-A.
N-Acetyl-D-galactosamine => N-Acetyl-alpha-D-galactosamine 1-phosphate. N-Acetyl-D-galactosamine + ATP <=> N-Acetyl-alpha-D-galactosamine 1-phosphate + ADP (R08967, EC 2.7.1.157). Catalysed by N-acetylgalactosamine kinase: Galk (118074236).

Name of this pathway: Amino sugar and nucleotide sugar metabolism - Chelonus insularis
KEGG pathway cins00520
Class: Metabolism > Glycan biosynthesis and metabolism

## Modules complete in this genome
UDP-Glc biosynthesis, Glc => UDP-Glc (M00549)
UDP-Gal biosynthesis, Gal => UDP-Gal (M00554)
UDP-GlcNAc biosynthesis, eukaryotes, Fru-6P => UDP-GlcNAc (M00892)
UDP-GlcNAc biosynthesis, GlcNAc => UDP-GlcNAc (M01003)
GDP-Man biosynthesis, Man => GDP-Man (M01015)
GDP-Man biosynthesis, Fru-6P => GDP-Man (M01000)
